L-proline biosynthesis in Archaeoglobus veneficus SNP6

Class: Amino-acid biosynthesis. Proteins placed by automatic annotation (unreviewed entries).

Sub-pathway: L-proline from L-glutamate 5-semialdehyde
Step 1 of 1: pyrroline-5-carboxylate reductase (EC 1.5.1.2). Genes: proC (Arcve_1282, F2KN12)
  L-proline + NAD(+) = (S)-1-pyrroline-5-carboxylate + NADH + 2 H(+) [RHEA:14105]
  L-proline + NADP(+) = (S)-1-pyrroline-5-carboxylate + NADPH + 2 H(+) [RHEA:14109]
